# Cell cycle organisation > cell cycle control > cyclin-dependent regulation > cyclin-dependent protein kinase complex > catalytic component CDKB

Organism: Tripterygium wilfordii
Source: MapMan bin assignment (PLAZA 5.0)

Genes assigned to this bin (4):
TWI56G1020 TWI74G0319 TWI36G1611 TWI77G0530

Identifier: 13.1.1.2.2
Parent bin: Cell cycle organisation > cell cycle control > cyclin-dependent regulation > cyclin-dependent protein kinase complex
